Roseovarius faecimaris MME-070

Carbohydrate-active enzymes of this genome, by CAZy family (locus or protein name [GenBank protein]).
Taxonomy ID: 2494550
Lineage: cellular organisms; Bacteria; Pseudomonadati; Pseudomonadota; Alphaproteobacteria; Rhodobacterales; Roseobacteraceae; Roseovarius
Glycoside Hydrolases (GH) in 16 proteins; GlycosylTransferases (GT) in 43 proteins; Carbohydrate Esterases (CE) in 2 proteins; Carbohydrate-Binding Modules (CBM) in 4 proteins

GH3
  EI983_10225 [QGX98631.1]
GH23
  EI983_08255 [QGX98276.1]
  EI983_09980 [QGX98589.1]
  EI983_15825 [QGX99654.1]
  EI983_04325 [QGY00294.1]
GH25
  EI983_16215 [QGX99727.1]
GH33
  EI983_15060 (fragment) [QGX99515.1]
GH102
  EI983_18555 [QGY00156.1]
GH103
  EI983_04070 [QGX97496.1]
  EI983_17495 [QGY00462.1]
  EI983_14615 [QGX99430.1]
  EI983_09535 [QGY00359.1]
GH108
  EI983_07265 [QGX98088.1]
GHnc
  EI983_15225 [QGX99544.1]
  EI983_04855 [QGX97645.1]
  EI983_12980 (fragment) [QGX99133.1]
GT2
  EI983_15045 [QGX99512.1]
  EI983_15005 [QGX99506.1]
  EI983_15050 [QGX99513.1]
  EI983_08655 [QGX98346.1]
  EI983_07425 [QGX98118.1]
  EI983_08670 [QGX98349.1]
  EI983_13295 [QGX99189.1]
  EI983_02520 [QGX97210.1]
  EI983_00130 [QGX96762.1]
  EI983_15025 [QGX99509.1]
  EI983_05265 [QGX97720.1]
GT2+GT4
  EI983_00125 [QGX96761.1]
  EI983_00180 [QGX96796.1]
GT4
  EI983_00135 [QGX96763.1]
  EI983_04685 [QGX97612.1]
  EI983_10650 [QGX98703.1]
  EI983_15000 [QGX99505.1]
  EI983_06645 [QGY00330.1]
GT11
  EI983_15105 [QGX99523.1]
GT14
  EI983_18165 [QGY00084.1]
  EI983_00830 [QGX96900.1]
GT19
  EI983_09905 (LpxB) [QGX98574.1]
GT25
  EI983_15100 [QGX99522.1]
GT26
  EI983_15040 [QGY00430.1]
GT28
  EI983_06490 (MurG) [QGX97942.1]
GT30
  EI983_17130 [QGX99896.1]
  EI983_06650 [QGX97971.1]
GT32
  EI983_01185 [QGY00263.1]
GT51
  EI983_10310 [QGX98646.1]
  EI983_17785 (PbpC) [QGY00020.1]
  EI983_18075 [QGY00069.1]
  EI983_15315 [QGX99559.1]
GT81
  EI983_14045 [QGX99323.1]
GT107+GT107
  EI983_12420 [QGX99029.1]
GT119
  EI983_03300 (RodA) [QGX97357.1]
  EI983_06485 (FtsW) [QGX97941.1]
GTnc
  EI983_18175 [QGY00085.1]
  EI983_03680 (fragment) [QGY00289.1]
  EI983_01170 [QGX96961.1]
  EI983_18170 [QGY00475.1]
  EI983_12900 [QGX99118.1]
CE4
  EI983_16280 (PuuE) [QGX99739.1]
CE11
  EI983_06545 [QGX97951.1]
CBM50
  EI983_15505 [QGX99594.1]
  EI983_13790 [QGX99279.1]
  EI983_11075 [QGY00385.1]
CBM50+CBM50
  EI983_07005 [QGX98037.1]